Nucleotide metabolism > deoxynucleotides > salvage pathway > thymidylate kinase
Chenopodium quinoa, MapMan bin assignment (PLAZA 5.0)

Identifier: 6.3.2.3
Parent bin: Nucleotide metabolism > deoxynucleotides > salvage pathway

Genes assigned to this bin (17):
AUR62012113, AUR62012870, LOC110702020, AUR62040396, AUR62040722, AUR62041023, AUR62042316, AUR62003275, AUR62007665, AUR62025775, AUR62036945, AUR62033715, AUR62020308, AUR62034396, AUR62042988, AUR62043688, AUR62022230
